Phosphatidylglycerol biosynthesis in Rhinopomastus cyanomelas

Class: Phospholipid metabolism. Proteins placed by automatic annotation (unreviewed entries).

Sub-pathway: phosphatidylglycerol from CDP-diacylglycerol
Step 1 of 2: CDP-diacylglycerol--glycerol-3-phosphate 1-phosphatidyltransferase (EC 2.7.8.5). Genes: Pgs1 (RHICYA_R03308, A0A7L1NFZ9)
  a CDP-1,2-diacyl-sn-glycerol + sn-glycerol 3-phosphate = a 1,2-diacyl-sn-glycero-3-phospho-(1'-sn-glycero-3'-phosphate) + CMP + H(+) [RHEA:12593]
